# Enzyme classification > EC_1 oxidoreductases > EC_1.17 oxidoreductase acting on CH or CH2 group

Organism: Miscanthus sinensis
Source: MapMan bin assignment (PLAZA 5.0)

Genes assigned to this bin (5):
- Misin18G140300
- Misin08G315700
- MisinT505500
- Misin19G140800
- Misin07G462800

Identifier: 50.1.16
Parent bin: Enzyme classification > EC_1 oxidoreductases
